# Nucleotide excision repair - Hyla sarda (Sardinian treefrog)
KEGG pathway hsq03420
Organism: Hyla sarda (Sardinian treefrog) (Eukaryotes > Animals > Amphibians > Anura)
Derived from the reference map by orthology, which does not show that the pathway is active here.
Only part of this genome's gene assignments is listed here.
Class: Genetic Information Processing > Replication and repair

Genes:
- POLE (130278777): DNA polymerase epsilon subunit 1 [K02324; EC 2.7.7.7]
- POLE2 (130295073): DNA polymerase epsilon subunit 2 [K02325; EC 2.7.7.7]
- POLE3 (130291569): DNA polymerase epsilon subunit 3 [K02326; EC 2.7.7.7]
- POLD1 (130293318): DNA polymerase delta subunit 1 [K02327; EC 2.7.7.7]
- POLD2 (130368033): DNA polymerase delta subunit 2 [K02328]
- POLR2A (130338805): DNA-directed RNA polymerase II subunit RPB1 [K03006; EC 2.7.7.6]
- POLR2L (130276914): DNA-directed RNA polymerases I, II, and III subunit RPABC5 [K03007]
- 130294340: DNA-directed RNA polymerases I, II, and III subunit RPABC5 [K03007]
- POLR2J (130355933): DNA-directed RNA polymerase II subunit RPB11 [K03008]
- POLR2K (130274273): DNA-directed RNA polymerases I, II, and III subunit RPABC4 [K03009]
- POLR2B (130367173): DNA-directed RNA polymerase II subunit RPB2 [K03010; EC 2.7.7.6]
- POLR2C (130276249): DNA-directed RNA polymerase II subunit RPB3 [K03011]
- POLR2E (130267631): DNA-directed RNA polymerases I, II, and III subunit RPABC1 [K03013]
- POLR2F (130275700): DNA-directed RNA polymerases I, II, and III subunit RPABC2 [K03014]
- POLR2H (130361945): DNA-directed RNA polymerases I, II, and III subunit RPABC3 [K03016]
- GTF2H1 (130277288): transcription initiation factor TFIIH subunit 1 [K03141]
- GTF2H2 (130291144): transcription initiation factor TFIIH subunit 2 [K03142]
- GTF2H4 (130358854): transcription initiation factor TFIIH subunit 4 [K03144]
- RBX1 (130275589): E3 ubiquitin-protein ligase RBX1 [K03868; EC 2.3.2.32]
- PCNA (130368106): proliferating cell nuclear antigen [K04802]
- RPA1 (130357482): replication factor A1 [K07466]
- 130291357: cullin 4 [K10609]
- CUL4A (130355544): cullin 4 [K10609]
- DDB1 (130276835): DNA damage-binding protein 1 [K10610]
- RFC2 (130357801): replication factor C subunit 2/4 [K10755]
- RFC4 (130361802): replication factor C subunit 2/4 [K10755]
- RFC5 (130285542): replication factor C subunit 3/5 [K10756]
- RFC3 (130358538): replication factor C subunit 3/5 [K10756]
- RAD23B (130273466): UV excision repair protein RAD23 [K10839]
- ERCC3 (130285513): DNA excision repair protein ERCC-3 [K10843; EC 5.6.2.4]
- ERCC2 (130291260): DNA excision repair protein ERCC-2 [K10844; EC 5.6.2.3]
- XPA (130272893): DNA-repair protein complementing XP-A cells [K10847]
- ERCC4 (130284405): DNA excision repair protein ERCC-4 [K10848; EC 3.1.-.-]
